Phytyl-PP biosynthesis

Organism: Cajanus cajan
Source: Plant Reactome R-CCA-1119602; GO: phytyl diphosphate biosynthetic process (GO:0033521)

Inferred computationally, by protein orthology, from the curated rice pathway; names of forms and residue numbers follow that pathway's proteins.

Part of: Secondary metabolism

Steps in order:

(1) geranylgeranyl diphosphate+NADPH->dihydrogeranylgeranyl-PP+NADP+
geranylgeranyl diphosphate + NADPH → dihydrogeranylgeranyl-PP + NADP+
Compartment: plastid stroma
Enzyme or catalyst: C.cajan_01719, oxidoreductase activity, acting on the CH-CH group of donors, NAD or NADP as acceptor (EC 1.3.1)
Where:
  geranylgeranyl diphosphate = 2-trans,6-trans,10-trans-geranylgeranyl diphosphate
Leads to: step 2

(2) dihydrogeranylgeranyl-PP+NADPH->tetrahydrogeranylgeranyl-PP+NADP+
NADPH + dihydrogeranylgeranyl-PP → tetrahydrogeranylgeranyl-PP + NADP+
Compartment: plastid stroma
Enzyme or catalyst: C.cajan_01719, oxidoreductase activity, acting on the CH-CH group of donors, NAD or NADP as acceptor (EC 1.3.1)
Leads to: step 3

(3) tetrahydrogeranylgeranyl-PP+NADPH->phytyl-PP+NADP+
tetrahydrogeranylgeranyl-PP + NADPH → phytyl-PP + NADP+
Compartment: plastid stroma
Enzyme or catalyst: C.cajan_01719, oxidoreductase activity, acting on the CH-CH group of donors, NAD or NADP as acceptor (EC 1.3.1)
Where:
  phytyl-PP = (E)-3,7,11,15-tetramethylhexadec-2-en-1-yl diphosphate

Genes (1): C.cajan_01719